# F775_25655 targets

Organism: Aegilops tauschii
Source: PlantRegMap
Method: promoter scan with the factor's binding motif, no further support

Genes with the motif in their promoter (934):
EPlATAG00000000036, EPlATAG00000000052, EPlATAG00000000150, EPlATAG00000000196, EPlATAG00000000307, EPlATAG00000000336, EPlATAG00000000383, EPlATAG00000000584, EPlATAG00000000630, EPlATAG00000000651, EPlATAG00000000712, EPlATAG00000000771, EPlATAG00000000836, EPlATAG00000000901, EPlATAG00000001077, EPlATAG00000001131, EPlATAG00000001178, EPlATAG00000001183, EPlATAG00000001252, EPlATAG00000001275, EPlATAG00000001349, EPlATAG00000001376, EPlATAG00000001389, EPlATAG00000001461, EPlATAG00000001471,
EPlATAG00000001493, EPlATAG00000001496, EPlATAG00000001551, EPlATAG00000001605, EPlATAG00000001691, EPlATAG00000001818, EPlATAG00000001913, EPlATAG00000001926, EPlATAG00000002036, EPlATAG00000002044, EPlATAG00000002356, EPlATAG00000002403, EPlATAG00000002457, EPlATAG00000002479, EPlATAG00000002488, EPlATAG00000002602, EPlATAG00000002621, EPlATAG00000002638, EPlATAG00000002658, EPlATAG00000002821, EPlATAG00000002849, EPlATAG00000002945, EPlATAG00000002958, EPlATAG00000002994, EPlATAG00000002998,
EPlATAG00000010047, EPlATAG00000010077, EPlATAG00000010091, F775_00012, F775_00015, F775_00052, F775_00184, F775_00200, F775_00202, F775_00223, F775_00237, F775_00281, F775_00480, F775_00482, F775_00519, F775_00525, F775_00545, F775_00560, F775_00586, F775_00616, F775_00650, F775_00753, F775_00778, F775_00916, F775_00921,
F775_00995, F775_01026, F775_01143, F775_01262, F775_01285, F775_01297, F775_01369, F775_01371, F775_01372, F775_01484, F775_01553, F775_01626, F775_01668, F775_01669, F775_01670, F775_01696, F775_01721, F775_01735, F775_01757, F775_01789, F775_01795, F775_02001, F775_02005, F775_02020, F775_02039,
F775_02102, F775_02159, F775_02184, F775_02199, F775_02221, F775_02275, F775_02325, F775_02352, F775_02353, F775_02422, F775_02453, F775_02470, F775_02510, F775_02622, F775_02623, F775_02716, F775_02753, F775_02769, F775_02808, F775_02821, F775_02949, F775_02967, F775_03028, F775_03101, F775_03189,
F775_03268, F775_03282, F775_03336, F775_03347, F775_03432, F775_03489, F775_03567, F775_03762, F775_03781, F775_03934, F775_03935, F775_03993, F775_03996, F775_04007, F775_04043, F775_04139, F775_04167, F775_04182, F775_04205, F775_04302, F775_04315, F775_04396, F775_04485, F775_04598, F775_04608,
F775_04697, F775_04842, F775_04847, F775_04850, F775_04965, F775_05024, F775_05081, F775_05091, F775_05095, F775_05099, F775_05328, F775_05348, F775_05355, F775_05387, F775_05396, F775_05491, F775_05549, F775_05552, F775_05556, F775_05570, F775_05616, F775_05650, F775_05655, F775_05658, F775_05665,
F775_05674, F775_05685, F775_05718, F775_05735, F775_05782, F775_05793, F775_05814, F775_05883, F775_05901, F775_05945, F775_06004, F775_06034, F775_06053, F775_06083, F775_06116, F775_06144, F775_06170, F775_06237, F775_06282, F775_06318, F775_06325, F775_06372, F775_06476, F775_06505, F775_06648,
F775_06679, F775_06695, F775_06722, F775_06814, F775_06821, F775_06849, F775_06897, F775_06947, F775_06970, F775_07024, F775_07028, F775_07066, F775_07075, F775_07143, F775_07187, F775_07222, F775_07243, F775_07321, F775_07324, F775_07369, F775_07409, F775_07520, F775_07558, F775_07587, F775_07596,
F775_07606, F775_07618, F775_07658, F775_07690, F775_07792, F775_07855, F775_07915, F775_07940, F775_08087, F775_08231, F775_08256, F775_08328, F775_08350, F775_08392, F775_08406, F775_08416, F775_08449, F775_08520, F775_08623, F775_08645, F775_08647, F775_08761, F775_08786, F775_08857, F775_08879,
F775_08905, F775_08980, F775_08994, F775_09073, F775_09143, F775_09225, F775_09230, F775_09292, F775_09293, F775_09322, F775_09442, F775_09483, F775_09493, F775_09516, F775_09538, F775_09556, F775_09572, F775_09613, F775_09630, F775_09641, F775_09685, F775_09688, F775_09737, F775_09943, F775_10047,
F775_10055, F775_10150, F775_10211, F775_10269, F775_10314, F775_10326, F775_10341, F775_10452, F775_10497, F775_10511, F775_10519, F775_10554, F775_10586, F775_10624, F775_10683, F775_10736, F775_10792, F775_10904, F775_10953, F775_10956, F775_10964, F775_11014, F775_11075, F775_11108, F775_11137,
F775_11170, F775_11194, F775_11247, F775_11334, F775_11371, F775_11383, F775_11397, F775_11431, F775_11449, F775_11568, F775_11652, F775_11701, F775_11704, F775_11732, F775_11743, F775_11782, F775_11819, F775_11890, F775_11904, F775_11936, F775_11960, F775_11963, F775_12102, F775_12114, F775_12120,
F775_12148, F775_12164, F775_12204, F775_12244, F775_12249, F775_12272, F775_12299, F775_12304, F775_12447, F775_12498, F775_12504, F775_12510, F775_12537, F775_12546, F775_12585, F775_12589, F775_12620, F775_12642, F775_12654, F775_12665, F775_12698, F775_12732, F775_12796, F775_12812, F775_12819,
F775_12862, F775_12944, F775_13033, F775_13188, F775_13233, F775_13244, F775_13248, F775_13315, F775_13373, F775_13500, F775_13620, F775_13669, F775_13729, F775_13762, F775_13763, F775_13767, F775_13781, F775_13789, F775_13824, F775_13840, F775_13896, F775_13959, F775_13978, F775_14006, F775_14029,
F775_14048, F775_14051, F775_14078, F775_14081, F775_14116, F775_14252, F775_14261, F775_14284, F775_14353, F775_14359, F775_14365, F775_14398, F775_14473, F775_14497, F775_14532, F775_14548, F775_14557, F775_14565, F775_14580, F775_14595, F775_14596, F775_14621, F775_14700, F775_14725, F775_14830,
F775_14836, F775_14843, F775_14846, F775_14857, F775_14914, F775_14999, F775_15068, F775_15078, F775_15083, F775_15086, F775_15167, F775_15237, F775_15343, F775_15418, F775_15419, F775_15454, F775_15480, F775_15513, F775_15561, F775_15607, F775_15623, F775_15625, F775_15626, F775_15627, F775_15653,
F775_15704, F775_15731, F775_15813, F775_15855, F775_15920, F775_16000, F775_16091, F775_16179, F775_16180, F775_16196, F775_16236, F775_16325, F775_16345, F775_16348, F775_16350, F775_16414, F775_16418, F775_16444, F775_16481, F775_16482, F775_16491, F775_16522, F775_16574, F775_16589, F775_16618,
F775_16686, F775_16699, F775_16729, F775_16841, F775_16842, F775_16975, F775_17012, F775_17055, F775_17090, F775_17394, F775_17399, F775_17406, F775_17421, F775_17496, F775_17522, F775_17534, F775_17546, F775_17581, F775_17584, F775_17671, F775_17690, F775_17692, F775_17697, F775_17720, F775_17791,
F775_17792, F775_17869, F775_17947, F775_17962, F775_17985, F775_18028, F775_18042, F775_18115, F775_18154, F775_18174, F775_18225, F775_18247, F775_18253, F775_18265, F775_18274, F775_18283, F775_18331, F775_18388, F775_18418, F775_18438, F775_18485, F775_18678, F775_18685, F775_18712, F775_18713,
F775_18714, F775_18766, F775_18767, F775_18875, F775_18960, F775_18990, F775_19032, F775_19054, F775_19084, F775_19117, F775_19169, F775_19171, F775_19174, F775_19196, F775_19257, F775_19265, F775_19275, F775_19278, F775_19342, F775_19375, F775_19441, F775_19522, F775_19593, F775_19605, F775_19638,
F775_19674, F775_19684, F775_19743, F775_19833, F775_19839, F775_19931, F775_19937, F775_19944, F775_20035, F775_20044, F775_20050, F775_20079, F775_20082, F775_20113, F775_20170, F775_20175, F775_20287, F775_20295, F775_20349, F775_20454, F775_20458, F775_20496, F775_20504, F775_20547, F775_20559,
F775_20560, F775_20696, F775_20726, F775_20756, F775_20860, F775_20895, F775_20925, F775_20981, F775_20992, F775_21030, F775_21031, F775_21041, F775_21107, F775_21120, F775_21182, F775_21200, F775_21220, F775_21236, F775_21288, F775_21299, F775_21380, F775_21431, F775_21434, F775_21443, F775_21471,
F775_21475, F775_21581, F775_21622, F775_21655, F775_21929, F775_21944, F775_21993, F775_22040, F775_22043, F775_22056, F775_22145, F775_22176, F775_22260, F775_22352, F775_22384, F775_22411, F775_22424, F775_22485, F775_22559, F775_22569, F775_22604, F775_22608, F775_22648, F775_22762, F775_22897,
F775_22900, F775_22928, F775_22985, F775_23019, F775_23068, F775_23105, F775_23169, F775_23249, F775_23290, F775_23378, F775_23413, F775_23430, F775_23457, F775_23512, F775_23545, F775_23579, F775_23619, F775_23647, F775_23659, F775_23665, F775_23669, F775_23714, F775_23760, F775_23794, F775_23809,
F775_23877, F775_23951, F775_24210, F775_24214, F775_24314, F775_24331, F775_24369, F775_24395, F775_24397, F775_24439, F775_24468, F775_24597, F775_24637, F775_24663, F775_24715, F775_24750, F775_24784, F775_24798, F775_24824, F775_24882, F775_24898, F775_24916, F775_24979, F775_25112, F775_25170,
F775_25203, F775_25233, F775_25292, F775_25356, F775_25359, F775_25369, F775_25402, F775_25411, F775_25442, F775_25465, F775_25471, F775_25535, F775_25536, F775_25546, F775_25725, F775_25793, F775_25843, F775_25864, F775_25986, F775_25990, F775_25991, F775_26043, F775_26054, F775_26115, F775_26141,
F775_26235, F775_26245, F775_26265, F775_26360, F775_26396, F775_26401, F775_26405, F775_26426, F775_26440, F775_26481, F775_26558, F775_26567, F775_26569, F775_26570, F775_26614, F775_26662, F775_26665, F775_26702, F775_26745, F775_26803, F775_26938, F775_27109, F775_27166, F775_27202, F775_27245,
F775_27327, F775_27364, F775_27387, F775_27407, F775_27488, F775_27502, F775_27563, F775_27614, F775_27640, F775_27710, F775_27722, F775_27754, F775_27762, F775_27794, F775_27796, F775_27911, F775_28013, F775_28026, F775_28032, F775_28061, F775_28065, F775_28085, F775_28200, F775_28216, F775_28273,
F775_28292, F775_28317, F775_28350, F775_28385, F775_28395, F775_28409, F775_28472, F775_28487, F775_28534, F775_28547, F775_28563, F775_28567, F775_28572, F775_28578, F775_28582, F775_28590, F775_28605, F775_28646, F775_28654, F775_28767, F775_28792, F775_28837, F775_28867, F775_28886, F775_28910,
F775_28927, F775_28935, F775_28951, F775_28980, F775_28983, F775_29004, F775_29072, F775_29091, F775_29101, F775_29185, F775_29220, F775_29280, F775_29300, F775_29367, F775_29389, F775_29398, F775_29415, F775_29448, F775_29503, F775_29516, F775_29518, F775_29520, F775_29564, F775_29632, F775_29659,
F775_29681, F775_29688, F775_29745, F775_29794, F775_29810, F775_29854, F775_29874, F775_29875, F775_29885, F775_29952, F775_29960, F775_29963, F775_30068, F775_30137, F775_30161, F775_30220, F775_30248, F775_30261, F775_30294, F775_30382, F775_30435, F775_30449, F775_30471, F775_30472, F775_30475,
F775_30515, F775_30521, F775_30530, F775_30539, F775_30547, F775_30558, F775_30573, F775_30674, F775_30724, F775_30854, F775_30886, F775_30889, F775_30917, F775_30922, F775_30949, F775_30965, F775_30979, F775_30998, F775_31011, F775_31051, F775_31065, F775_31106, F775_31119, F775_31154, F775_31194,
F775_31254, F775_31301, F775_31377, F775_31413, F775_31434, F775_31437, F775_31472, F775_31474, F775_31525, F775_31562, F775_31680, F775_31740, F775_31743, F775_31757, F775_31786, F775_31807, F775_31834, F775_31960, F775_31990, F775_31998, F775_32019, F775_32055, F775_32064, F775_32126, F775_32128,
F775_32157, F775_32214, F775_32245, F775_32255, F775_32269, F775_32344, F775_32350, F775_32412, F775_32449, F775_32455, F775_32456, F775_32482, F775_32589, F775_32590, F775_32623, F775_32652, F775_32692, F775_32729, F775_32776, F775_32804, F775_32824, F775_32834, F775_32870, F775_33028, F775_33154,
F775_42260, F775_42269, F775_42484, F775_42708, F775_42843, F775_42875, F775_42883, F775_42909, F775_42937, F775_42943, F775_43001, F775_43014, F775_43202, F775_43265, F775_43334, F775_43375, F775_43447, F775_43538, F775_43618, F775_43661, F775_43678, F775_43684, F775_43709, F775_43764, F775_43766,
F775_43785, F775_43815, F775_43818, F775_43822, F775_43830, F775_43854, F775_43894, F775_43980, F775_43992, F775_44063, F775_44090, F775_52064, F775_52102, F775_52175, F775_52240, F775_52246, F775_52261, F775_52291, F775_52320, F775_52361, F775_52437, F775_52442, F775_52443, F775_52478, F775_52531,
F775_52561, F775_52580, F775_52581, F775_52602, F775_52616, F775_52630, F775_52661, F775_52679, F775_52694
